Organism: Bacillus manliponensis. Proteins placed by automatic annotation (unreviewed entries).

Member: diglucosyl diacylglycerol synthase (1,6-linking) (EC 2.4.1.315). Genes: ugtP (BAMA_23560, A0A073JYL2)
  a 1,2-diacyl-sn-glycerol + UDP-alpha-D-glucose = a 1,2-diacyl-3-O-(beta-D-glucopyranosyl)-sn-glycerol + UDP + H(+) [RHEA:17285]
  a 1,2-diacyl-3-O-(beta-D-glucopyranosyl)-sn-glycerol + UDP-alpha-D-glucose = a 1,2-diacyl-3-O-(beta-D-Glc-(1->6)-beta-D-Glc)-sn-glycerol + UDP + H(+) [RHEA:39031]
  a 1,2-diacyl-3-O-(beta-D-Glc-(1->6)-beta-D-Glc)-sn-glycerol + UDP-alpha-D-glucose = a 1,2-diacyl-3-O-(beta-D-Glc-(1->6)-beta-D-Glc-(1->6)-beta-D-Glc)-sn-glycerol + UDP + H(+) [RHEA:39027]

Pathway: diglucosyl-diacylglycerol biosynthesis (glycolipid metabolism) in Bacillus manliponensis.
